Pathway: Peptidoglycan biosynthesis - Borreliella kurtenbachii
KEGG pathway bku00550
Organism: Borreliella kurtenbachii (Prokaryotes > Bacteria > Spirochaetota > Borreliella)
The steps and any description are KEGG's general ones. This genome's genes are matched to them by orthology.
Only part of this genome's gene assignments is listed here.
Class: Metabolism > Glycan biosynthesis and metabolism

Peptidoglycan is a macromolecule made of long aminosugar strands cross-linked by short peptides. It forms the cell wall in bacteria surrounding the cytoplasmic membrane. The glycan strands are typically comprised of repeating N-acetylglucosamine (GlcNAc) and N-acetylmuramic acid (MurNAc) disaccharides. Each MurNAc is linked to a peptide of three to five amino acid residues. Disaccharide subunits are first assembled on the cytoplasmic side of the bacterial membrane on a polyisoprenoid anchor (lipid I and II). Polymerization of disaccharide subunits by transglycosylases and cross-linking of glycan strands by transpeptidases occur on the other side of the membrane. Bacterial cell wall biosynthesis inhibitors form a major class of antibiotics.

Reactions
  UDP-N-acetyl-alpha-D-glucosamine => UDP-N-acetyl-3-(1-carboxyvinyl)-D-glucosamine. Phosphoenolpyruvate + UDP-N-acetyl-alpha-D-glucosamine <=> UDP-N-acetyl-3-(1-carboxyvinyl)-D-glucosamine + Orthophosphate (R00660, EC 2.5.1.7). Catalysed by UDP-N-acetylglucosamine 1-carboxyvinyltransferase: murA (QIA22_02935).
  UDP-N-acetyl-3-(1-carboxyvinyl)-D-glucosamine => UDP-N-acetylmuramate. UDP-N-acetylmuramate + NAD+ <=> UDP-N-acetyl-3-(1-carboxyvinyl)-D-glucosamine + NADH + H+ (R03191, EC 1.3.1.98). Catalysed by UDP-N-acetylmuramate dehydrogenase: murB (QIA22_03550).
  UDP-N-acetylmuramate => UDP-N-acetylmuramoyl-L-alanine. ATP + UDP-N-acetylmuramate + L-Alanine <=> ADP + Orthophosphate + UDP-N-acetylmuramoyl-L-alanine (R03193, EC 6.3.2.8). Catalysed by UDP-N-acetylmuramate--alanine ligase: murC (QIA22_04695).
  UDP-N-acetylmuramoyl-L-alanine => UDP-N-acetylmuramoyl-L-alanyl-D-glutamate. ATP + UDP-N-acetylmuramoyl-L-alanine + D-Glutamate <=> ADP + Orthophosphate + UDP-N-acetylmuramoyl-L-alanyl-D-glutamate (R02783, EC 6.3.2.9). Catalysed by UDP-N-acetylmuramoylalanine--D-glutamate ligase: murD (QIA22_03485).
  UDPMurNAc(oyl-L-Ala-D-gamma-Glu-L-Lys-D-Ala-D-Ala) + di-trans,poly-cis-Undecaprenyl phosphate => MurAc(oyl-L-Ala-D-gamma-Glu-L-Lys-D-Ala-D-Ala)-diphospho-undecaprenol. UDPMurNAc(oyl-L-Ala-D-gamma-Glu-L-Lys-D-Ala-D-Ala) + di-trans,poly-cis-Undecaprenyl phosphate <=> UMP + MurAc(oyl-L-Ala-D-gamma-Glu-L-Lys-D-Ala-D-Ala)-diphospho-undecaprenol (R05629, EC 2.7.8.13). Catalysed by phospho-N-acetylmuramoyl-pentapeptide-transferase: mraY (QIA22_02075).
  MurAc(oyl-L-Ala-D-gamma-Glu-L-Lys-D-Ala-D-Ala)-diphospho-undecaprenol => Undecaprenyl-diphospho-N-acetylmuramoyl-(N-acetylglucosamine)-L-alanyl-gamma-D-glutamyl-L-lysyl-D-alanyl-D-alanine. MurAc(oyl-L-Ala-D-gamma-Glu-L-Lys-D-Ala-D-Ala)-diphospho-undecaprenol + UDP-N-acetyl-alpha-D-glucosamine <=> Undecaprenyl-diphospho-N-acetylmuramoyl-(N-acetylglucosamine)-L-alanyl-gamma-D-glutamyl-L-lysyl-D-alanyl-D-alanine + UDP (R05662, EC 2.4.1.227). Catalysed by UDP-N-acetylglucosamine--N-acetylmuramyl-(pentapeptide) pyrophosphoryl-undecaprenol N-acetylglucosamine transferase: murG (QIA22_04435).
  UDP-N-acetylmuramoyl-L-alanyl-D-glutamyl-6-carboxy-L-lysyl-D-alanyl-D-alanine + di-trans,poly-cis-Undecaprenyl phosphate => Undecaprenyl-diphospho-N-acetylmuramoyl-L-alanyl-D-glutamyl-meso-2,6-diaminopimeloyl-D-alanyl-D-alanine. UDP-N-acetylmuramoyl-L-alanyl-D-glutamyl-6-carboxy-L-lysyl-D-alanyl-D-alanine + di-trans,poly-cis-Undecaprenyl phosphate <=> UMP + Undecaprenyl-diphospho-N-acetylmuramoyl-L-alanyl-D-glutamyl-meso-2,6-diaminopimeloyl-D-alanyl-D-alanine (R05630, EC 2.7.8.13). Catalysed by phospho-N-acetylmuramoyl-pentapeptide-transferase: mraY.
  Undecaprenyl-diphospho-N-acetylmuramoyl-L-alanyl-D-glutamyl-meso-2,6-diaminopimeloyl-D-alanyl-D-alanine => Undecaprenyl-diphospho-N-acetylmuramoyl-(N-acetylglucosamine)-L-alanyl-D-glutamyl-meso-2,6-diaminopimeloyl-D-alanyl-D-alanine. Undecaprenyl-diphospho-N-acetylmuramoyl-L-alanyl-D-glutamyl-meso-2,6-diaminopimeloyl-D-alanyl-D-alanine + UDP-N-acetyl-alpha-D-glucosamine <=> Undecaprenyl-diphospho-N-acetylmuramoyl-(N-acetylglucosamine)-L-alanyl-D-glutamyl-meso-2,6-diaminopimeloyl-D-alanyl-D-alanine + UDP (R05032, EC 2.4.1.227). Catalysed by UDP-N-acetylglucosamine--N-acetylmuramyl-(pentapeptide) pyrophosphoryl-undecaprenol N-acetylglucosamine transferase: murG.
  UDP-N-acetyl-3-(1-carboxyvinyl)-D-glucosamine => UDP-N-acetylmuramate. UDP-N-acetylmuramate + NADP+ <=> UDP-N-acetyl-3-(1-carboxyvinyl)-D-glucosamine + NADPH + H+ (R03192, EC 1.3.1.98). Catalysed by UDP-N-acetylmuramate dehydrogenase: murB.
  trans,trans-Farnesyl diphosphate => di-trans,poly-cis-Undecaprenyl diphosphate. trans,trans-Farnesyl diphosphate + 8 Isopentenyl diphosphate <=> di-trans,poly-cis-Undecaprenyl diphosphate + 8 Diphosphate (R06447, EC 2.5.1.31). Catalysed by undecaprenyl diphosphate synthase: uppS (QIA22_01160).
  di-trans,poly-cis-Undecaprenyl diphosphate => di-trans,poly-cis-Undecaprenyl phosphate. di-trans,poly-cis-Undecaprenyl diphosphate + H2O <=> di-trans,poly-cis-Undecaprenyl phosphate + Orthophosphate (R05627, EC 3.6.1.27). Catalysed by undecaprenyl-diphosphatase: QIA22_01850.

Other genes on the map
  QIA22_01240: penicillin-binding protein [K03587; EC 3.4.16.4]
  ftsW (QIA22_02070): peptidoglycan glycosyltransferase [K03588; EC 2.4.99.28]
  mrdA (QIA22_04190): penicillin-binding protein 2 [K05515; EC 3.4.16.4]
  rodA (QIA22_04195): peptidoglycan glycosyltransferase [K05837; EC 2.4.99.28]
  QIA22_03585: D-alanyl-D-alanine carboxypeptidase family protein [K07258; EC 3.4.16.4]
